Organism: Rhizobium grahamii CCGE 502. Proteins placed by automatic annotation (unreviewed entries).

Member: purine-nucleoside phosphorylase (EC 2.4.2.1). Genes: RGCCGE502_31862 (S3HLV7)
  a purine D-ribonucleoside + phosphate = a purine nucleobase + alpha-D-ribose 1-phosphate [RHEA:19805]
Other members. Genes: RGCCGE502_01065 (S3I575)

Pathway: purine nucleoside salvage (purine metabolism) in Rhizobium grahamii CCGE 502.
